Organism: Phenylobacterium soli. Proteins placed by automatic annotation (unreviewed entries).

Sub-pathway: succinyl-CoA from propanoyl-CoA
Step 1 of 3: propionyl-CoA carboxylase (EC 6.4.1.3). Genes: DJ017_11595 (A0A328AKQ8)
  propanoyl-CoA + hydrogencarbonate + ATP = (S)-methylmalonyl-CoA + ADP + phosphate + H(+) [RHEA:23720]

Pathway: propanoyl-CoA degradation (metabolic intermediate metabolism) in Phenylobacterium soli.
